Pathway: Streptomycin biosynthesis - Cryptobacterium curtum
KEGG pathway ccu00521
Organism: Cryptobacterium curtum (Prokaryotes > Bacteria > Actinomycetota > Cryptobacterium)
The steps and any description are KEGG's general ones. This genome's genes are matched to them by orthology.
Class: Metabolism > Biosynthesis of other secondary metabolites

Streptomycin is an aminocyclitol-aminoglycoside antibiotic produced by Streptomyces griseus. Streptomycin consists of aminocyclitol (streptidine), 6-deoxyhexose (streptose), and N-methyl-L-glucosamine moieties, which are formed by independent biosynthetic pathways. All of the moieties are derived from D-glucose. The streptidine moiety is synthesized via myo-inositol, which is then oxidized at C-1 and transaminated to give scyllo-inosamine. After phosphorylation, the compound is transamidinated by arginine. The same procedure is repeated at the C-3 position. The streptose moiety is made from D-glucose via a dTDP-glucose pathway. The exact biosynthetic route for the N-methyl-L-glucosamine moiety is unknown, though the biosynthetic gene cluster have been proposed.

## Reactions
  D-Glucose 1-phosphate <=> D-Glucose 6-phosphate (R08639, EC 5.4.2.2). Catalysed by phosphoglucomutase: Ccur_07360.
  D-Glucose => D-Glucose 6-phosphate. ATP + D-Glucose <=> ADP + D-Glucose 6-phosphate (R00299, EC 2.7.1.2). Catalysed by glucokinase: Ccur_06730.
